Organism: Allium sativum
Source: MapMan bin assignment (PLAZA 5.0)

Genes assigned to this bin (3):
- Asa0G01785
- Asa0G01901
- Asa4G00222

MapMan bin: Phytohormone action > abscisic acid > biosynthesis > neoxanthin biosynthesis cofactor (NXD1)
Identifier: 11.1.1.3
Parent bin: Phytohormone action > abscisic acid > biosynthesis
